Alpha-ribazole biosynthesis in Brevibacillus borstelensis AK1

Class: Nucleoside biosynthesis. Proteins placed by automatic annotation (unreviewed entries).

Sub-pathway: alpha-ribazole from 5,6-dimethylbenzimidazole
Step 1 of 2: nicotinate-nucleotide--dimethylbenzimidazole phosphoribosyltransferase (EC 2.4.2.21). Genes: cobT (I532_10512, M8DAB3)
  5,6-dimethylbenzimidazole + nicotinate beta-D-ribonucleotide = alpha-ribazole 5'-phosphate + nicotinate + H(+) [RHEA:11196]
